23S rRNA modification in Aquimarina AD10

Genome GCF_003443715.1 (Bacteroidota); 6 of 12 orthologous groups present.

- RlmF, 23S rRNA A1618 N6-methylase RlmF (COG3129; EC 2.1.1.181): D1816_RS04570 (WP_118501363.1, 285 aa)
  adenosine(1618) in 23S rRNA + S-adenosyl-L-methionine = N(6)-methyladenosine(1618) in 23S rRNA + S-adenosyl-L-homocysteine + H(+)
- RlmH, 23S rRNA pseudoU1915 N3-methylase RlmH (COG1576; EC 2.1.1.177): D1816_RS06555 (WP_118501717.1, 157 aa)
  pseudouridine(1915) in 23S rRNA + S-adenosyl-L-methionine = N(3)-methylpseudouridine(1915) in 23S rRNA + S-adenosyl-L-homocysteine + H(+)
- RlmK, 23S rRNA G2069 N7-methylase RlmK or C1962 C5-methylase RlmI (COG1092; EC 2.1.1.264): D1816_RS04895 (WP_066309763.1, 405 aa)
  guanosine(2069) in 23S rRNA + S-adenosyl-L-methionine = N(2)-methylguanosine(2069) in 23S rRNA + S-adenosyl-L-homocysteine + H(+)
- RlmL, 23S rRNA G2445 N2-methylase RlmL (COG0116; EC 2.1.1.173): D1816_RS01665 (WP_118500924.1, 380 aa)
  guanosine(2445) in 23S rRNA + S-adenosyl-L-methionine = N(2)-methylguanosine(2445) in 23S rRNA + S-adenosyl-L-homocysteine + H(+)
- RlmN, 23S rRNA A2503 and tRNA A37 adenine C2-methylase RlmN (COG0820; EC 2.1.1.192): D1816_RS11640 (WP_118503032.1, 346 aa)
  (1) adenosine(2503) in 23S rRNA + 2 reduced [2Fe-2S]-[ferredoxin] + 2 S-adenosyl-L-methionine = 2-methyladenosine(2503) in 23S rRNA + 5'-deoxyadenosine + L-methionine + 2 oxidized [2Fe-2S]-[ferredoxin] + S-adenosyl-L-homocysteine. (2) adenosine(37) in tRNA + 2 reduced [2Fe-2S]-[ferredoxin] + 2 S-adenosyl-L-methionine = 2-methyladenosine(37) in tRNA + 5'-deoxyadenosine + L-methionine + 2 oxidized [2Fe-2S]-[ferredoxin] + S-adenosyl-L-homocysteine
- RluA, 23S rRNA- or tRNA-specific pseudouridine synthase RluA (COG0564; EC 5.4.99.28;EC 5.4.99.29): D1816_RS01450 (WP_118500902.1, 231 aa), D1816_RS23430 (WP_066314651.1, 344 aa)
  uridine(32) in tRNA = pseudouridine(32) in tRNA; uridine(746) in 23S rRNA = pseudouridine(746) in 23S rRNA
Not found in this genome: RlmE (COG0293), RlmJ (COG2961), RlmM (COG2933), RlhA (COG0826), MrnC (COG1939), YhaM (COG3481)
